Organism: Hyphococcus luteus. Proteins placed by automatic annotation (unreviewed entries).

Sub-pathway: N(2)-acetyl-L-ornithine from L-glutamate
Step 2 of 4: acetylglutamate kinase (EC 2.7.2.8). Genes: CW354_12645 (A0A2S7K448)
  N-acetyl-L-glutamate + ATP = N-acetyl-L-glutamyl 5-phosphate + ADP [RHEA:14629]
Step 3 of 4: N-acetyl-gamma-glutamyl-phosphate reductase (EC 1.2.1.38). Genes: argC (CW354_12650, A0A2S7K467), argC (CW354_02265, A0A2S7KB15)
  N-acetyl-L-glutamate 5-semialdehyde + phosphate + NADP(+) = N-acetyl-L-glutamyl 5-phosphate + NADPH + H(+) [RHEA:21588]

Sub-pathway: carbamoyl phosphate from bicarbonate
Step 1 of 1: carbamoyl-phosphate synthase (glutamine-hydrolyzing) (EC 6.3.5.5). Genes: carA (CW354_22175, A0A2S7JZF1)
  hydrogencarbonate + L-glutamine + 2 ATP + H2O = carbamoyl phosphate + L-glutamate + 2 ADP + phosphate + 2 H(+) [RHEA:18633]
  L-glutamine + H2O = L-glutamate + NH4(+) [RHEA:15889]
Step 1 of 1: carbamoyl-phosphate synthase (glutamine-hydrolyzing) (EC 6.3.5.5); carbamoyl-phosphate synthase (ammonia) (EC 6.3.4.16). Genes: carB (CW354_22215, A0A2S7JZG1)
  hydrogencarbonate + L-glutamine + 2 ATP + H2O = carbamoyl phosphate + L-glutamate + 2 ADP + phosphate + 2 H(+) [RHEA:18633]
  hydrogencarbonate + NH4(+) + 2 ATP = carbamoyl phosphate + 2 ADP + phosphate + 2 H(+) [RHEA:18029]

Sub-pathway: L-arginine from L-ornithine and carbamoyl phosphate
Step 2 of 3: argininosuccinate synthase (EC 6.3.4.5). Genes: argG (CW354_06965, A0A2S7K6E7)
  L-citrulline + L-aspartate + ATP = 2-(N(omega)-L-arginino)succinate + AMP + diphosphate + H(+) [RHEA:10932]
Step 3 of 3: argininosuccinate lyase (EC 4.3.2.1). Genes: argH (CW354_06300, A0A2S7K604)
  2-(N(omega)-L-arginino)succinate = fumarate + L-arginine [RHEA:24020]

Not placed at a step:
Member: N-acetylornithine carbamoyltransferase (EC 2.1.3.9). Genes: argF' (CW354_12625, A0A2S7K463)
  N(2)-acetyl-L-ornithine + carbamoyl phosphate = N(2)-acetyl-L-citrulline + phosphate + H(+) [RHEA:18609]

Pathway: L-arginine biosynthesis (amino-acid biosynthesis) in Hyphococcus luteus.
